Organism: Pogonomyrmex barbatus. Proteins placed by automatic annotation (unreviewed entries).

Sub-pathway: phosphatidylglycerol from CDP-diacylglycerol
Step 1 of 2: CDP-diacylglycerol--glycerol-3-phosphate 1-phosphatidyltransferase (EC 2.7.8.5). Genes: LOC105430314 (A0A6I9WKR6)
  a CDP-1,2-diacyl-sn-glycerol + sn-glycerol 3-phosphate = a 1,2-diacyl-sn-glycero-3-phospho-(1'-sn-glycero-3'-phosphate) + CMP + H(+) [RHEA:12593]

Pathway: phosphatidylglycerol biosynthesis (phospholipid metabolism) in Pogonomyrmex barbatus.
